Organism: Daucus carota
Source: MapMan bin assignment (PLAZA 5.0)

Genes assigned to this bin (6):
DCAR_002394, DCAR_030621, DCAR_019166, DCAR_017524, DCAR_015197, DCAR_027661

MapMan bin: Cell cycle organisation > cell cycle control > cyclin-dependent regulation > cyclin activities > cyclin (CYCT)
Identifier: 13.1.1.1.9
Parent bin: Cell cycle organisation > cell cycle control > cyclin-dependent regulation > cyclin activities
